Aminoacyl-tRNA biosynthesis - Glacieibacterium megasporae
KEGG pathway pmea00970
Organism: Glacieibacterium megasporae (Prokaryotes > Bacteria > Alphaproteobacteria > Glacieibacterium)
Projected from a reference pathway through KEGG orthologs, so not all of it need apply to this organism.
Class: Genetic Information Processing > Translation

Reactions:
L-Tyrosine => L-Tyrosyl-tRNA(Tyr). ATP + L-Tyrosine + tRNA(Tyr) <=> AMP + Diphosphate + L-Tyrosyl-tRNA(Tyr) (R02918, EC 6.1.1.1). Catalysed by tyrosyl-tRNA synthetase: tyrS (KTC28_09560).
L-Alanine => L-Alanyl-tRNA. ATP + L-Alanine + tRNA(Ala) <=> AMP + Diphosphate + L-Alanyl-tRNA (R03038, EC 6.1.1.7). Catalysed by alanyl-tRNA synthetase: alaS (KTC28_14265).
L-Arginine => L-Arginyl-tRNA(Arg). ATP + L-Arginine + tRNA(Arg) <=> AMP + Diphosphate + L-Arginyl-tRNA(Arg) (R03646, EC 6.1.1.19). Catalysed by arginyl-tRNA synthetase: argS (KTC28_07875).
L-Asparaginyl-tRNA(Asn) => L-Aspartyl-tRNA(Asn). L-Asparaginyl-tRNA(Asn) + L-Glutamate + Orthophosphate + ADP <=> L-Aspartyl-tRNA(Asn) + L-Glutamine + ATP + H2O (R04212, EC 6.3.5.6). Catalysed by aspartyl-tRNA(Asn)/glutamyl-tRNA(Gln) amidotransferase subunit A: KTC28_04670, gatA (KTC28_12415); aspartyl-tRNA(Asn)/glutamyl-tRNA(Gln) amidotransferase subunit B: gatB (KTC28_12400); aspartyl-tRNA(Asn)/glutamyl-tRNA(Gln) amidotransferase subunit C: gatC (KTC28_12420).
L-Cysteine => L-Cysteinyl-tRNA(Cys). ATP + L-Cysteine + tRNA(Cys) <=> AMP + Diphosphate + L-Cysteinyl-tRNA(Cys) (R03650, EC 6.1.1.16). Catalysed by cysteinyl-tRNA synthetase: cysS (KTC28_03120).
Glutaminyl-tRNA => L-Glutamyl-tRNA(Gln). Glutaminyl-tRNA + L-Glutamate + Orthophosphate + ADP <=> L-Glutamyl-tRNA(Gln) + L-Glutamine + ATP + H2O (R03905, EC 6.3.5.7). Catalysed by aspartyl-tRNA(Asn)/glutamyl-tRNA(Gln) amidotransferase subunit A: KTC28_04670, gatA; aspartyl-tRNA(Asn)/glutamyl-tRNA(Gln) amidotransferase subunit B: gatB; aspartyl-tRNA(Asn)/glutamyl-tRNA(Gln) amidotransferase subunit C: gatC.
Glycine => Glycyl-tRNA(Gly). ATP + Glycine + tRNA(Gly) <=> AMP + Diphosphate + Glycyl-tRNA(Gly) (R03654, EC 6.1.1.14). Catalysed by glycyl-tRNA synthetase alpha chain: KTC28_01205; glycyl-tRNA synthetase beta chain: glyS (KTC28_01210).
L-Histidine => L-Histidyl-tRNA(His). ATP + L-Histidine + tRNA(His) <=> AMP + Diphosphate + L-Histidyl-tRNA(His) (R03655, EC 6.1.1.21). Catalysed by histidyl-tRNA synthetase: hisS (KTC28_18050).
L-Isoleucine => L-Isoleucyl-tRNA(Ile). ATP + L-Isoleucine + tRNA(Ile) <=> AMP + Diphosphate + L-Isoleucyl-tRNA(Ile) (R03656, EC 6.1.1.5). Catalysed by isoleucyl-tRNA synthetase: ileS (KTC28_00765).
L-Leucine => L-Leucyl-tRNA. ATP + L-Leucine + tRNA(Leu) <=> AMP + Diphosphate + L-Leucyl-tRNA (R03657, EC 6.1.1.4). Catalysed by leucyl-tRNA synthetase: leuS (KTC28_04180).
L-Lysine => L-Lysyl-tRNA. ATP + L-Lysine + tRNA(Lys) <=> AMP + Diphosphate + L-Lysyl-tRNA (R03658, EC 6.1.1.6). Catalysed by lysyl-tRNA synthetase, class I: KTC28_05370.
L-Methionine => L-Methionyl-tRNA. ATP + L-Methionine + tRNA(Met) <=> AMP + Diphosphate + L-Methionyl-tRNA (R03659, EC 6.1.1.10). Catalysed by methionyl-tRNA synthetase: metG (KTC28_13835).
L-Methionyl-tRNA + 10-Formyltetrahydrofolate <=> Tetrahydrofolate + N-Formylmethionyl-tRNA (R03940, EC 2.1.2.9). Catalysed by methionyl-tRNA formyltransferase: fmt (KTC28_17650).
L-Phenylalanine => L-Phenylalanyl-tRNA(Phe). ATP + L-Phenylalanine + tRNA(Phe) <=> AMP + Diphosphate + L-Phenylalanyl-tRNA(Phe) (R03660, EC 6.1.1.20). Catalysed by phenylalanyl-tRNA synthetase alpha chain: pheS (KTC28_00570); phenylalanyl-tRNA synthetase beta chain: pheT (KTC28_00575).
L-Proline => L-Prolyl-tRNA(Pro). ATP + L-Proline + tRNA(Pro) <=> AMP + Diphosphate + L-Prolyl-tRNA(Pro) (R03661, EC 6.1.1.15). Catalysed by prolyl-tRNA synthetase: KTC28_12855.
L-Serine => L-Seryl-tRNA(Ser). ATP + L-Serine + tRNA(Ser) <=> AMP + Diphosphate + L-Seryl-tRNA(Ser) (R03662, EC 6.1.1.11). Catalysed by seryl-tRNA synthetase: serS (KTC28_09435).
L-Threonine => L-Threonyl-tRNA(Thr). ATP + L-Threonine + tRNA(Thr) <=> AMP + Diphosphate + L-Threonyl-tRNA(Thr) (R03663, EC 6.1.1.3). Catalysed by threonyl-tRNA synthetase: thrS (KTC28_05845).
L-Tryptophan => L-Tryptophanyl-tRNA(Trp). ATP + L-Tryptophan + tRNA(Trp) <=> AMP + Diphosphate + L-Tryptophanyl-tRNA(Trp) (R03664, EC 6.1.1.2). Catalysed by tryptophanyl-tRNA synthetase: trpS (KTC28_03010).
L-Valine => L-Valyl-tRNA(Val). ATP + L-Valine + tRNA(Val) <=> AMP + Diphosphate + L-Valyl-tRNA(Val) (R03665, EC 6.1.1.9). Catalysed by valyl-tRNA synthetase: KTC28_03575.
L-Aspartate => L-Aspartyl-tRNA(Asp). tRNA(Asp) + L-Aspartate + ATP <=> L-Aspartyl-tRNA(Asp) + Diphosphate + AMP (R05577, EC 6.1.1.12). Catalysed by aspartyl-tRNA synthetase: aspS (KTC28_14310).
L-Glutamate => L-Glutamyl-tRNA(Glu). tRNA(Glu) + L-Glutamate + ATP <=> L-Glutamyl-tRNA(Glu) + Diphosphate + AMP (R05578, EC 6.1.1.17). Catalysed by glutamyl-tRNA synthetase: KTC28_16410, gltX (KTC28_12740).
L-Serine => L-Seryl-tRNA(Sec). ATP + L-Serine + tRNA(Sec) <=> AMP + Diphosphate + L-Seryl-tRNA(Sec) (R08218, EC 6.1.1.11). Catalysed by seryl-tRNA synthetase: serS.

Other genes on the map:
KTC28_18000: tRNA-Ala [K14218]
KTC28_06465: tRNA-Ala [K14218]
KTC28_08025: tRNA-Arg [K14219]
KTC28_01430: tRNA-Arg [K14219]
KTC28_12530: tRNA-Asp [K14221]
KTC28_10705: tRNA-Gln [K14223]
KTC28_16795: tRNA-Gly [K14225]
KTC28_09360: tRNA-Leu [K14228]
KTC28_12930: tRNA-Ile [K14230]
KTC28_13330: tRNA-Pro [K14232]
KTC28_13490: tRNA-Val [K14237]
